Organism: Musa acuminata
Source: MapMan bin assignment (PLAZA 5.0)

Genes assigned to this bin (2):
- Ma05_g05560
- Ma03_g07120

MapMan bin: Multi-process regulation > Programmed Cell Death (PCD) system > CPR5-CKI signalling pathway > regulatory nucleoporin (CPR5)
Identifier: 27.2.9.1
Parent bin: Multi-process regulation > Programmed Cell Death (PCD) system > CPR5-CKI signalling pathway
